Paraburkholderia_fungorum_MAG_05__testmultiplegenomes_RAST_fbamodel_SEED_model (TheMEMOLab/SalmonMicrobialGenomeAtlas_SMGA): superpathway of chorismate metabolism
Organism: Paraburkholderia fungorum
4 reactions and 5 genes.
The model file names no subsystems; reactions are grouped by the subsystem or pathway that their identifiers have in BiGG, VMH, KEGG or MetaCyc, so a group may be only a fragment of its pathway.

1. 5 demethylubiquinone 8 methyltransferase, EC 2.1.1.64
   S-Adenosyl-L-methionine + 2-Octaprenyl-3-methyl-5-hydroxy-6-methoxy-1,4-benzoquinol <-> S-Adenosyl-homocysteine + H+ + Ubiquinol-8  (cytosol_0)
   Genes: Paraburkholderia_fungorum_MAG_05__testmultiplegenomes.RAST.CDS.4201

2. 2-Octaprenyl-6-methoxy-benzoquinol methylase, EC 2.1.1.201
   S-Adenosyl-L-methionine + 2-Octaprenyl-6-methoxy-1,4-benzoquinol <-> S-Adenosyl-homocysteine + H+ + 2-Octaprenyl3-methyl-6-methoxy- 1,4-benzoquinol  (cytosol_0)
   Genes: Paraburkholderia_fungorum_MAG_05__testmultiplegenomes.RAST.CDS.4920

3. GTP 7,8-8,9-dihydrolase, EC 3.5.4.16
   H2O + GTP -> Formate + H+ + 7,8-Dihydroneopterin 3'-triphosphate  (cytosol_0)
   Genes: Paraburkholderia_fungorum_MAG_05__testmultiplegenomes.RAST.CDS.2213 or (Paraburkholderia_fungorum_MAG_05__testmultiplegenomes.RAST.CDS.1250 or Paraburkholderia_fungorum_MAG_05__testmultiplegenomes.RAST.CDS.6433)

4. 1,4-dihydroxy-2-naphthoate octaprenyltransferase, EC 2.5.1.74
   1-4-Dihydroxy-2-naphthoate + Farnesylfarnesylgeraniol -> PPi + 2-Demethylmenaquinol 8 + CO2  (cytosol_0)
   Genes: unknown gene